Chondroitin sulfate biosynthesis in Pampusana beccarii

Class: Glycan metabolism. Proteins placed by automatic annotation (unreviewed entries).

Member: protein xylosyltransferase (EC 2.4.2.26). Genes: Xylt2 (ALOBEC_R13548, A0A7L4FT60), Xylt1 (ALOBEC_R09535, A0A7L4FYM9)
  L-seryl-[protein] + UDP-alpha-D-xylose = 3-O-(beta-D-xylosyl)-L-seryl-[protein] + UDP + H(+) [RHEA:50192]
